External stimuli response > carbon dioxide > sensing and signalling > bicarbonate signal transducer (RHC1)
Elaeis guineensis, MapMan bin assignment (PLAZA 5.0)

Identifier: 26.2.1.1
Parent bin: External stimuli response > carbon dioxide > sensing and signalling

Genes assigned to this bin (1):
- p5.00_sc00179_p0012
